Ubiquitin mediated proteolysis - Vairimorpha necatrix
KEGG pathway vnx04120
Organism: Vairimorpha necatrix (Eukaryotes > Fungi > Fungi incertae sedis > Microsporidia)
The steps and any description are KEGG's general ones. This genome's genes are matched to them by orthology.
Only part of this genome's gene assignments is listed here.
Class: Genetic Information Processing > Folding, sorting and degradation

Protein ubiquitination plays an important role in eukaryotic cellular processes. It mainly functions as a signal for 26S proteasome dependent protein degradation. The addition of ubiquitin to proteins being degraded is performed by a reaction cascade consisting of three enzymes, named E1 (ubiquitin activating enzyme), E2 (ubiquitin conjugating enzyme), and E3 (ubiquitin ligase). Each E3 has specificity to its substrate, or proteins to be targeted by ubiquitination. Many E3s are discovered in eukaryotes and they are classified into four types: HECT type, U-box type, single RING-finger type, and multi-subunit RING-finger type. Multi-subunit RING-finger E3s are exemplified by cullin-Rbx E3s and APC/C. They consist of a RING-finger-containing subunit (RBX1 or RBX2) that functions to bind E2s, a scaffold-like cullin molecule, adaptor proteins, and a target recognizing subunit that binds substrates.

## Genes
* VNE69_12110: ribosomal protein eS31 [K02977]
* VNE69_11126: WD40 repeat domain-containing protein [K03363]
